Organism: Enterococcus columbae DSM 7374 = ATCC 51263. Proteins placed by automatic annotation (unreviewed entries).

Member: phosphatidylglycerol--prolipoprotein diacylglyceryl transferase (EC 2.5.1.145). Genes: lgt (I568_00791, S1N5P5)
  L-cysteinyl-[prolipoprotein] + a 1,2-diacyl-sn-glycero-3-phospho-(1'-sn-glycerol) = an S-1,2-diacyl-sn-glyceryl-L-cysteinyl-[prolipoprotein] + sn-glycerol 1-phosphate + H(+) [RHEA:56712]

Pathway: lipoprotein biosynthesis (diacylglyceryl transfer) (protein modification) in Enterococcus columbae DSM 7374 = ATCC 51263.
